Methylglyoxal Metabolism in Acinetobacter qingfengensis ANC 4671
Subsystem of EMBL GEMs Acinetobacter qingfengensis ANC 4671, a genome-scale metabolic model of Acinetobacter qingfengensis ANC 4671. It holds 6 reactions and 9 genes.
The model file names no subsystems; reactions are grouped by the subsystem or pathway that their identifiers have in BiGG, VMH, KEGG or MetaCyc, so a group may be only a fragment of its pathway.

1. Methylglyoxal synthase (MGSA), EC 4.2.3.3
   Dihydroxyacetone phosphate -> Methylglyoxal + Phosphate  (cytosol)
   Genes: WP_070070147.1 (can also be spontaneous)

2. Aldose reductase (methylglyoxal) (ALR2), EC 1.1.1.-
   H+ + Methylglyoxal + Nicotinamide adenine dinucleotide phosphate - reduced -> Acetol + Nicotinamide adenine dinucleotide phosphate  (cytosol)
   Genes: WP_070070113.1 or WP_070070885.1 or WP_081409239.1

3. D-Lactaldehyde:NAD+ 1-oxidoreductase (LALDO2x), EC 1.1.1.79
   H+ + Methylglyoxal + Nicotinamide adenine dinucleotide - reduced -> D-Lactaldehyde + Nicotinamide adenine dinucleotide  (cytosol)
   Genes: WP_070068860.1

4. L-Lactaldehyde:NADP+ 1-oxidoreductase (LALDO3), EC 1.2.1.49
   H+ + Methylglyoxal + Nicotinamide adenine dinucleotide phosphate - reduced -> L-Lactaldehyde + Nicotinamide adenine dinucleotide phosphate  (cytosol)
   Genes: WP_070070140.1

5. Lactoylglutathione lyase (LGTHL), EC 4.4.1.5
   Reduced glutathione + Methylglyoxal -> (R)-S-Lactoylglutathione  (cytosol)
   Genes: WP_070069881.1

6. Hydroxyacylglutathione hydrolase (GLYOX), EC 3.1.2.6
   H2O + (R)-S-Lactoylglutathione -> Reduced glutathione + H+ + D-Lactate  (cytosol)
   Genes: WP_070068956.1 or WP_070070711.1

Genes: WP_070070113.1, WP_070070885.1, WP_081409239.1, WP_070068956.1, WP_070070711.1, WP_070068860.1, WP_070070140.1, WP_070069881.1, WP_070070147.1